# Other glycan degradation - Buttiauxella selenatireducens
KEGG pathway bsel00511
Organism: Buttiauxella selenatireducens (Prokaryotes > Bacteria > Enterobacteria > Buttiauxella)
Projected from a reference pathway through KEGG orthologs, so not all of it need apply to this organism.
Only part of this genome's gene assignments is listed here.
Class: Metabolism > Glycan biosynthesis and metabolism

[Genes]
ebgA (RHD99_10280): evolved beta-galactosidase subunit alpha [K12111; EC 3.2.1.23]
